# Biosynthesis of vancomycin group antibiotics - Desulfovibrio falkowii
KEGG pathway dfk01055
Organism: Desulfovibrio falkowii (Prokaryotes > Bacteria > Thermodesulfobacteriota > Desulfovibrio)
Derived from the reference map by orthology, which does not show that the pathway is active here.
Only part of this genome's gene assignments is listed here.
Class: Metabolism > Metabolism of terpenoids and polyketides

Reactions:
  dTDP-glucose => dTDP-4-oxo-6-deoxy-D-glucose. dTDP-glucose <=> dTDP-4-oxo-6-deoxy-D-glucose + H2O (R06513, EC 4.2.1.46). Catalysed by dTDP-glucose 4,6-dehydratase: rfbB (ACF3NB_08380).
